Fatty acid beta-oxidation in Pseudomonas saponiphila

Class: Lipid metabolism. Proteins placed by automatic annotation (unreviewed entries).

Member: enoyl-CoA hydratase (EC 4.2.1.17); 3-hydroxyacyl-CoA dehydrogenase (EC 1.1.1.35); 3-hydroxybutyryl-CoA epimerase (EC 5.1.2.3); Delta(3)-Delta(2)-enoyl-CoA isomerase (EC 5.3.3.8). Genes: fadB (SAMN05216178_4159, A0A1H4REB9)
  a (3S)-3-hydroxyacyl-CoA = a (2E)-enoyl-CoA + H2O [RHEA:16105]
  a (3S)-3-hydroxyacyl-CoA + NAD(+) = a 3-oxoacyl-CoA + NADH + H(+) [RHEA:22432]
  a 4-saturated-(3S)-3-hydroxyacyl-CoA = a (3E)-enoyl-CoA + H2O [RHEA:20724]
  (3S)-3-hydroxybutanoyl-CoA = (3R)-3-hydroxybutanoyl-CoA [RHEA:21760]
  a (3E)-enoyl-CoA = a 4-saturated (2E)-enoyl-CoA [RHEA:45228]
  a (3Z)-enoyl-CoA = a 4-saturated (2E)-enoyl-CoA [RHEA:45900]
Member: long-chain-acyl-CoA dehydrogenase (EC 1.3.8.8); medium-chain acyl-CoA dehydrogenase (EC 1.3.8.7). Genes: SAMN05216178_4339 (A0A1H4RTJ9)
  a long-chain 2,3-saturated fatty acyl-CoA + oxidized [electron-transfer flavoprotein] + H(+) = a long-chain (2E)-enoyl-CoA + reduced [electron-transfer flavoprotein] [RHEA:17721]
  a medium-chain 2,3-saturated fatty acyl-CoA + oxidized [electron-transfer flavoprotein] + H(+) = a medium-chain (2E)-enoyl-CoA + reduced [electron-transfer flavoprotein] [RHEA:14477]
Member: acetyl-CoA C-acyltransferase (EC 2.3.1.16). Genes: fadA (SAMN05216178_4158, A0A1H4RE60)
  an acyl-CoA + acetyl-CoA = a 3-oxoacyl-CoA + CoA [RHEA:21564]
Member: 3-hydroxyacyl-CoA dehydrogenase (EC 1.1.1.35). Genes: SAMN05216178_4273 (A0A1H4RNH1), SAMN05216178_6355 (A0A1H4Y6T1)
  a (3S)-3-hydroxyacyl-CoA + NAD(+) = a 3-oxoacyl-CoA + NADH + H(+) [RHEA:22432]
Other members. Genes: SAMN05216178_2851 (A0A1H4NGG4)
